Achn014701 targets (part 1 of 3)
Actinidia chinensis, PlantRegMap

Method: promoter scan with the factor's binding motif, no further support

Genes with the motif in their promoter (5965):
Achn000051, Achn000091, Achn000221, Achn000361, Achn000371, Achn000511, Achn000561, Achn000571, Achn000611, Achn000671, Achn000711, Achn000741, Achn000761, Achn000771, Achn000781, Achn000941, Achn000991, Achn001011, Achn001051, Achn001161, Achn001251, Achn001331, Achn001461, Achn001891, Achn002021,
Achn002131, Achn002161, Achn002181, Achn002191, Achn002201, Achn002231, Achn002441, Achn002461, Achn002581, Achn002631, Achn002731, Achn002771, Achn002841, Achn002991, Achn003011, Achn003051, Achn003061, Achn003101, Achn003191, Achn003251, Achn003271, Achn003301, Achn003381, Achn003401, Achn003501,
Achn003511, Achn003521, Achn003531, Achn003591, Achn003711, Achn003821, Achn003911, Achn003941, Achn003981, Achn004141, Achn004281, Achn004371, Achn004411, Achn004451, Achn004541, Achn004641, Achn004651, Achn004661, Achn004711, Achn005041, Achn005061, Achn005241, Achn005371, Achn005391, Achn005421,
Achn005441, Achn005531, Achn005821, Achn005881, Achn005951, Achn006041, Achn006131, Achn006151, Achn006291, Achn006301, Achn006351, Achn006461, Achn006491, Achn006561, Achn006571, Achn006901, Achn006951, Achn006981, Achn007211, Achn007391, Achn007431, Achn007481, Achn007571, Achn007581, Achn007621,
Achn007751, Achn007771, Achn007781, Achn007891, Achn008031, Achn008071, Achn008141, Achn008151, Achn008161, Achn008261, Achn008301, Achn008311, Achn008401, Achn008501, Achn008521, Achn008601, Achn008641, Achn008671, Achn008731, Achn008761, Achn008781, Achn008871, Achn008931, Achn009001, Achn009101,
Achn009131, Achn009141, Achn009221, Achn009281, Achn009331, Achn009411, Achn009531, Achn009591, Achn009601, Achn009641, Achn009691, Achn009781, Achn009791, Achn009961, Achn010051, Achn010121, Achn010521, Achn010531, Achn010561, Achn010601, Achn010661, Achn010771, Achn010791, Achn010801, Achn010861,
Achn010901, Achn011081, Achn011121, Achn011131, Achn011151, Achn011181, Achn011201, Achn011421, Achn011511, Achn011551, Achn011561, Achn011581, Achn011591, Achn011741, Achn011761, Achn011851, Achn012121, Achn012141, Achn012171, Achn012201, Achn012331, Achn012451, Achn012461, Achn012541, Achn012611,
Achn012721, Achn012751, Achn012861, Achn012901, Achn012931, Achn013021, Achn013051, Achn013061, Achn013081, Achn013161, Achn013401, Achn013411, Achn013491, Achn013521, Achn013671, Achn013691, Achn013701, Achn013741, Achn013901, Achn013951, Achn014051, Achn014121, Achn014231, Achn014241, Achn014281,
Achn014291, Achn014311, Achn014431, Achn014441, Achn014461, Achn014501, Achn014551, Achn014611, Achn014701, Achn014911, Achn014931, Achn015021, Achn015111, Achn015141, Achn015181, Achn015241, Achn015391, Achn015491, Achn015631, Achn015651, Achn015671, Achn015731, Achn015761, Achn015771, Achn015791,
Achn015981, Achn016001, Achn016071, Achn016081, Achn016161, Achn016241, Achn016271, Achn016361, Achn016561, Achn016651, Achn016711, Achn016791, Achn016911, Achn017091, Achn017111, Achn017141, Achn017161, Achn017221, Achn017301, Achn017321, Achn017331, Achn017341, Achn017351, Achn017521, Achn017531,
Achn017631, Achn017651, Achn017661, Achn017881, Achn017991, Achn018001, Achn018061, Achn018131, Achn018161, Achn018201, Achn018441, Achn018531, Achn018551, Achn018681, Achn018711, Achn018801, Achn018851, Achn018921, Achn018991, Achn019001, Achn019071, Achn019081, Achn019121, Achn019131, Achn019181,
Achn019211, Achn019371, Achn019511, Achn019561, Achn019571, Achn019591, Achn019601, Achn019611, Achn019621, Achn019631, Achn019671, Achn019731, Achn019841, Achn019861, Achn019911, Achn019921, Achn019991, Achn020021, Achn020071, Achn020151, Achn020171, Achn020181, Achn020261, Achn020361, Achn020511,
Achn020551, Achn020621, Achn020651, Achn020691, Achn020701, Achn020741, Achn020801, Achn020841, Achn020881, Achn020901, Achn021011, Achn021121, Achn021311, Achn021331, Achn021401, Achn021441, Achn021511, Achn021521, Achn021561, Achn021721, Achn021831, Achn022241, Achn022341, Achn022451, Achn022511,
Achn022521, Achn022561, Achn022621, Achn022671, Achn022821, Achn022831, Achn022881, Achn023061, Achn023071, Achn023081, Achn023171, Achn023201, Achn023251, Achn023271, Achn023301, Achn023331, Achn023391, Achn023451, Achn023631, Achn023681, Achn023691, Achn023831, Achn023891, Achn023971, Achn024011,
Achn024051, Achn024091, Achn024111, Achn024231, Achn024281, Achn024321, Achn024351, Achn024681, Achn024701, Achn024711, Achn024841, Achn024991, Achn025111, Achn025181, Achn025201, Achn025251, Achn025261, Achn025291, Achn025521, Achn025531, Achn025561, Achn025571, Achn025811, Achn025821, Achn025881,
Achn025931, Achn025941, Achn026011, Achn026081, Achn026341, Achn026351, Achn026411, Achn026521, Achn026531, Achn026651, Achn026831, Achn026861, Achn027041, Achn027091, Achn027111, Achn027261, Achn027391, Achn027421, Achn027551, Achn027561, Achn027591, Achn027711, Achn027731, Achn027751, Achn027831,
Achn027851, Achn028031, Achn028071, Achn028111, Achn028121, Achn028171, Achn028351, Achn028361, Achn028481, Achn028601, Achn028681, Achn028721, Achn028791, Achn028971, Achn028991, Achn029001, Achn029011, Achn029031, Achn029061, Achn029101, Achn029121, Achn029131, Achn029171, Achn029301, Achn029321,
Achn029341, Achn029391, Achn029401, Achn029421, Achn029541, Achn029561, Achn029571, Achn029591, Achn029631, Achn029711, Achn029731, Achn029961, Achn030011, Achn030021, Achn030031, Achn030081, Achn030221, Achn030251, Achn030421, Achn030471, Achn030491, Achn030521, Achn030551, Achn030731, Achn030781,
Achn030831, Achn031011, Achn031171, Achn031211, Achn031241, Achn031431, Achn031511, Achn031521, Achn031551, Achn031581, Achn031711, Achn031761, Achn031771, Achn031781, Achn031891, Achn031931, Achn031951, Achn031961, Achn031971, Achn031981, Achn032021, Achn032071, Achn032091, Achn032121, Achn032141,
Achn032181, Achn032281, Achn032341, Achn032371, Achn032411, Achn032431, Achn032451, Achn032511, Achn032531, Achn032591, Achn032601, Achn032611, Achn032621, Achn032651, Achn032761, Achn032821, Achn032911, Achn033081, Achn033151, Achn033161, Achn033321, Achn033341, Achn033421, Achn033471, Achn033511,
Achn033721, Achn034071, Achn034111, Achn034151, Achn034161, Achn034231, Achn034291, Achn034351, Achn034381, Achn034391, Achn034421, Achn034441, Achn034451, Achn034481, Achn034491, Achn034511, Achn034521, Achn034551, Achn034631, Achn034641, Achn034651, Achn034721, Achn034751, Achn034841, Achn034961,
Achn035061, Achn035131, Achn035141, Achn035161, Achn035241, Achn035251, Achn035301, Achn035371, Achn035441, Achn035471, Achn035481, Achn035541, Achn035601, Achn035611, Achn035661, Achn035681, Achn035701, Achn035771, Achn035801, Achn035921, Achn035961, Achn036051, Achn036151, Achn036251, Achn036351,
Achn036361, Achn036371, Achn036391, Achn036401, Achn036421, Achn036431, Achn036501, Achn036641, Achn036671, Achn036691, Achn036821, Achn036841, Achn036881, Achn037101, Achn037201, Achn037271, Achn037391, Achn037401, Achn037461, Achn037651, Achn037701, Achn037771, Achn037811, Achn037871, Achn037891,
Achn037951, Achn037991, Achn038041, Achn038261, Achn038461, Achn038511, Achn038561, Achn038571, Achn038701, Achn038711, Achn038791, Achn038891, Achn039151, Achn039171, Achn039181, Achn039221, Achn039291, Achn039321, Achn039361, Achn039531, Achn039541, Achn039591, Achn039661, Achn039681, Achn039741,
Achn039751, Achn040131, Achn040171, Achn040201, Achn040231, Achn040301, Achn040311, Achn040351, Achn040391, Achn040511, Achn040571, Achn040641, Achn040651, Achn040691, Achn040741, Achn040871, Achn040961, Achn041091, Achn041111, Achn041191, Achn041211, Achn041271, Achn041371, Achn041421, Achn041621,
Achn041631, Achn041741, Achn041751, Achn041771, Achn041781, Achn041811, Achn041821, Achn041881, Achn042001, Achn042021, Achn042031, Achn042041, Achn042051, Achn042351, Achn042431, Achn042471, Achn042641, Achn042661, Achn042731, Achn042831, Achn042881, Achn042891, Achn042901, Achn042991, Achn043081,
Achn043091, Achn043151, Achn043191, Achn043201, Achn043211, Achn043301, Achn043421, Achn043431, Achn043461, Achn043471, Achn043511, Achn043631, Achn043671, Achn043701, Achn043801, Achn043901, Achn043931, Achn043951, Achn043971, Achn044001, Achn044221, Achn044251, Achn044291, Achn044321, Achn044381,
Achn044451, Achn044561, Achn044601, Achn044641, Achn044651, Achn044661, Achn044701, Achn044821, Achn044891, Achn044951, Achn045221, Achn045261, Achn045441, Achn045451, Achn045461, Achn045541, Achn045561, Achn045671, Achn045771, Achn045791, Achn045951, Achn046111, Achn046121, Achn046291, Achn046301,
Achn046321, Achn046571, Achn046621, Achn046711, Achn046841, Achn047001, Achn047041, Achn047081, Achn047091, Achn047201, Achn047241, Achn047291, Achn047301, Achn047621, Achn047631, Achn047651, Achn047661, Achn047681, Achn047781, Achn047791, Achn047881, Achn048041, Achn048091, Achn048111, Achn048121,
Achn048281, Achn048321, Achn048451, Achn048461, Achn048581, Achn048641, Achn048661, Achn048671, Achn048811, Achn048821, Achn048851, Achn048891, Achn049041, Achn049091, Achn049141, Achn049191, Achn049281, Achn049311, Achn049331, Achn049401, Achn049561, Achn049641, Achn049731, Achn049911, Achn049941,
Achn050101, Achn050121, Achn050151, Achn050181, Achn050221, Achn050231, Achn050301, Achn050371, Achn050461, Achn050501, Achn050511, Achn050521, Achn050561, Achn050581, Achn050591, Achn050611, Achn050631, Achn050751, Achn050781, Achn050821, Achn050891, Achn050921, Achn050951, Achn051031, Achn051041,
Achn051151, Achn051201, Achn051241, Achn051281, Achn051351, Achn051401, Achn051481, Achn051521, Achn051691, Achn051771, Achn051841, Achn051861, Achn051931, Achn051991, Achn052201, Achn052211, Achn052221, Achn052321, Achn052461, Achn052521, Achn052531, Achn052541, Achn052611, Achn052661, Achn052811,
Achn052871, Achn052891, Achn052931, Achn052961, Achn052991, Achn053051, Achn053091, Achn053191, Achn053251, Achn053281, Achn053291, Achn053321, Achn053431, Achn053501, Achn053531, Achn053551, Achn053651, Achn053721, Achn053731, Achn053801, Achn053871, Achn053901, Achn054001, Achn054061, Achn054111,
Achn054161, Achn054201, Achn054241, Achn054311, Achn054461, Achn054501, Achn054521, Achn054531, Achn054651, Achn054901, Achn054921, Achn054931, Achn055041, Achn055121, Achn055131, Achn055301, Achn055341, Achn055361, Achn055381, Achn055631, Achn055651, Achn055671, Achn055831, Achn055911, Achn056011,
Achn056081, Achn056091, Achn056111, Achn056161, Achn056241, Achn056421, Achn056441, Achn056501, Achn056541, Achn056581, Achn056631, Achn056741, Achn056841, Achn056901, Achn056941, Achn056971, Achn057231, Achn057271, Achn057301, Achn057361, Achn057371, Achn057451, Achn057511, Achn057621, Achn057861,
Achn057981, Achn058161, Achn058171, Achn058201, Achn058221, Achn058231, Achn058281, Achn058341, Achn058401, Achn058421, Achn058441, Achn058621, Achn058631, Achn058751, Achn058801, Achn058921, Achn058961, Achn059071, Achn059171, Achn059251, Achn059261, Achn059321, Achn059461, Achn059471, Achn059551,
Achn059581, Achn059631, Achn059681, Achn059691, Achn059771, Achn059911, Achn060051, Achn060141, Achn060161, Achn060201, Achn060331, Achn060371, Achn060381, Achn060391, Achn060401, Achn060421, Achn060441, Achn060451, Achn060591, Achn060651, Achn060661, Achn060711, Achn060751, Achn060781, Achn060851,
Achn060901, Achn060951, Achn060991, Achn061021, Achn061081, Achn061091, Achn061201, Achn061221, Achn061241, Achn061271, Achn061281, Achn061441, Achn061531, Achn061651, Achn061661, Achn061711, Achn061891, Achn061981, Achn062021, Achn062211, Achn062281, Achn062361, Achn062431, Achn062531, Achn062591,
Achn062671, Achn062761, Achn062791, Achn062971, Achn063001, Achn063131, Achn063221, Achn063241, Achn063251, Achn063291, Achn063321, Achn063391, Achn063401, Achn063471, Achn063591, Achn063611, Achn063691, Achn063821, Achn063991, Achn064101, Achn064121, Achn064131, Achn064161, Achn064211, Achn064221,
Achn064261, Achn064461, Achn064541, Achn064551, Achn064571, Achn064651, Achn064691, Achn064701, Achn064711, Achn064791, Achn064921, Achn064971, Achn064991, Achn065001, Achn065131, Achn065281, Achn065371, Achn065401, Achn065461, Achn065641, Achn065751, Achn065781, Achn065801, Achn065821, Achn065861,
Achn065901, Achn065921, Achn065971, Achn066061, Achn066101, Achn066131, Achn066251, Achn066341, Achn066451, Achn066601, Achn066621, Achn066691, Achn066751, Achn067161, Achn067221, Achn067251, Achn067321, Achn067341, Achn067361, Achn067381, Achn067391, Achn067451, Achn067521, Achn067621, Achn067651,
Achn067671, Achn067841, Achn067951, Achn068001, Achn068071, Achn068141, Achn068161, Achn068181, Achn068251, Achn068551, Achn068591, Achn068651, Achn068671, Achn068801, Achn068811, Achn068971, Achn069011, Achn069041, Achn069061, Achn069081, Achn069131, Achn069161, Achn069271, Achn069341, Achn069531,
Achn069681, Achn069751, Achn069771, Achn069821, Achn069911, Achn069991, Achn070041, Achn070071, Achn070081, Achn070111, Achn070191, Achn070211, Achn070221, Achn070331, Achn070341, Achn070351, Achn070391, Achn070601, Achn070631, Achn070661, Achn070671, Achn070691, Achn070741, Achn070761, Achn070771,
Achn070781, Achn070851, Achn070911, Achn071041, Achn071311, Achn071341, Achn071361, Achn071381, Achn071431, Achn071441, Achn071521, Achn071531, Achn071581, Achn071671, Achn071731, Achn071781, Achn071801, Achn071941, Achn071971, Achn071991, Achn072201, Achn072221, Achn072241, Achn072261, Achn072321,
Achn072531, Achn072641, Achn072651, Achn072661, Achn072751, Achn072861, Achn072911, Achn072941, Achn072961, Achn072981, Achn073081, Achn073141, Achn073221, Achn073231, Achn073261, Achn073271, Achn073331, Achn073451, Achn073461, Achn073531, Achn073571, Achn073631, Achn073691, Achn073791, Achn073891,
Achn073921, Achn074071, Achn074081, Achn074351, Achn074361, Achn074371, Achn074551, Achn074571, Achn074741, Achn074751, Achn074811, Achn074941, Achn074951, Achn074971, Achn075071, Achn075111, Achn075121, Achn075141, Achn075181, Achn075191, Achn075251, Achn075341, Achn075361, Achn075401, Achn075411,
Achn075471, Achn075491, Achn075501, Achn075511, Achn075591, Achn075651, Achn075811, Achn075821, Achn075911, Achn075981, Achn076091, Achn076191, Achn076531, Achn076541, Achn076621, Achn076631, Achn076731, Achn076851, Achn076861, Achn076961, Achn076991, Achn077011, Achn077201, Achn077301, Achn077351,
Achn077641, Achn077761, Achn077941, Achn077951, Achn077981, Achn078021, Achn078051, Achn078081, Achn078121, Achn078151, Achn078271, Achn078291, Achn078421, Achn078451, Achn078581, Achn078631, Achn078651, Achn078661, Achn078721, Achn078781, Achn078881, Achn078891, Achn078901, Achn079071, Achn079081,
Achn079111, Achn079201, Achn079231, Achn079261, Achn079281, Achn079291, Achn079371, Achn079541, Achn079551, Achn079571, Achn079651, Achn079751, Achn079791, Achn079831, Achn080101, Achn080131, Achn080161, Achn080341, Achn080371, Achn080381, Achn080441, Achn080491, Achn080641, Achn080691, Achn080851,
Achn080861, Achn080871, Achn080921, Achn080981, Achn080991, Achn081031, Achn081051, Achn081071, Achn081101, Achn081131, Achn081201, Achn081241, Achn081271, Achn081281, Achn081301, Achn081331, Achn081401, Achn081451, Achn081521, Achn081561, Achn081741, Achn081761, Achn081781, Achn081821, Achn081861,
Achn081951, Achn082231, Achn082381, Achn082411, Achn082441, Achn082451, Achn082591, Achn082671, Achn082761, Achn082781, Achn082811, Achn082861, Achn082991, Achn083191, Achn083241, Achn083311, Achn083411, Achn083421, Achn083701, Achn083731, Achn083771, Achn083841, Achn084021, Achn084051, Achn084151,
Achn084211, Achn084291, Achn084301, Achn084541, Achn084731, Achn084831, Achn085001, Achn085041, Achn085051, Achn085081, Achn085171, Achn085471, Achn085481, Achn085501, Achn085561, Achn085621, Achn085661, Achn085691, Achn085751, Achn085761, Achn085931, Achn086421, Achn086501, Achn086541, Achn086651,
Achn086741, Achn086781, Achn086901, Achn086921, Achn086991, Achn087091, Achn087131, Achn087201, Achn087241, Achn087321, Achn087331, Achn087411, Achn087441, Achn087591, Achn087681, Achn087691, Achn087801, Achn087821, Achn087911, Achn087921, Achn087951, Achn087961, Achn088071, Achn088081, Achn088111,
Achn088161, Achn088201, Achn088311, Achn088321, Achn088331, Achn088361, Achn088521, Achn088551, Achn088611, Achn088621, Achn088631, Achn088671, Achn088691, Achn088701, Achn088721, Achn088731, Achn088741, Achn088751, Achn088791, Achn088801, Achn088811, Achn088991, Achn089071, Achn089091, Achn089261,
Achn089281, Achn089291, Achn089331, Achn089351, Achn089361, Achn089371, Achn089381, Achn089421, Achn089431, Achn089451, Achn089461, Achn089591, Achn089731, Achn089751, Achn089771, Achn089841, Achn089861, Achn089921, Achn090111, Achn090211, Achn090231, Achn090291, Achn090351, Achn090441, Achn090471,
Achn090561, Achn090611, Achn090691, Achn090781, Achn090861, Achn090901, Achn091081, Achn091121, Achn091331, Achn091341, Achn091431, Achn091621, Achn091931, Achn091941, Achn091981, Achn091991, Achn092101, Achn092221, Achn092241, Achn092291, Achn092441, Achn092461, Achn092551, Achn092561, Achn092581,
Achn092631, Achn092811, Achn092941, Achn092951, Achn093031, Achn093191, Achn093251, Achn093401, Achn093411, Achn093431, Achn093541, Achn093591, Achn093771, Achn093831, Achn093921, Achn093971, Achn094001, Achn094021, Achn094161, Achn094191, Achn094201, Achn094281, Achn094311, Achn094501, Achn094511,
Achn094581, Achn094711, Achn094741, Achn094831, Achn094891, Achn094931, Achn094961, Achn095011, Achn095071, Achn095111, Achn095141, Achn095171, Achn095281, Achn095351, Achn095391, Achn095421, Achn095501, Achn095591, Achn095601, Achn095651, Achn095661, Achn095691, Achn095781, Achn096051, Achn096071,
Achn096171, Achn096221, Achn096241, Achn096311, Achn096321, Achn096421, Achn096431, Achn096451, Achn096491, Achn096691, Achn096711, Achn096721, Achn096801, Achn096831, Achn096841, Achn096921, Achn097071, Achn097111, Achn097321, Achn097421, Achn097511, Achn097551, Achn097661, Achn097691, Achn097831,
Achn097841, Achn097871, Achn097901, Achn097911, Achn098091, Achn098111, Achn098161, Achn098171, Achn098331, Achn098391, Achn098471, Achn098491, Achn098511, Achn098521, Achn098551, Achn098611, Achn098731, Achn098751, Achn098781, Achn099071, Achn099111, Achn099191, Achn099201, Achn099241, Achn099251,
Achn099301, Achn099331, Achn099461, Achn099471, Achn099561, Achn099611, Achn099671, Achn099681, Achn099761, Achn099791, Achn099801, Achn099861, Achn099891, Achn099931, Achn099951, Achn100041, Achn100101, Achn100231, Achn100441, Achn100461, Achn100501, Achn100571, Achn100621, Achn100701, Achn100751,
Achn100811, Achn100981, Achn101151, Achn101181, Achn101211, Achn101231, Achn101261, Achn101271, Achn101281, Achn101441, Achn101541, Achn101601, Achn101611, Achn101631, Achn101671, Achn101721, Achn101771, Achn101841, Achn101851, Achn101991, Achn102011, Achn102061, Achn102101, Achn102171, Achn102291,
Achn102351, Achn102371, Achn102381, Achn102401, Achn102461, Achn102501, Achn102531, Achn102571, Achn102601, Achn102721, Achn102811, Achn102821, Achn102851, Achn102891, Achn102941, Achn102991, Achn103061, Achn103081, Achn103121, Achn103381, Achn103391, Achn103511, Achn103571, Achn103591, Achn103621,
Achn103631, Achn103691, Achn103731, Achn103801, Achn103811, Achn103831, Achn104071, Achn104081, Achn104091, Achn104141, Achn104151, Achn104161, Achn104201, Achn104231, Achn104311, Achn104331, Achn104501, Achn104601, Achn104651, Achn104681, Achn104801, Achn104821, Achn104881, Achn104911, Achn104931,
Achn104961, Achn105231, Achn105311, Achn105341, Achn105381, Achn105501, Achn105531, Achn105601, Achn105621, Achn105671, Achn105681, Achn105691, Achn105701, Achn105711, Achn105811, Achn105911, Achn105951, Achn105971, Achn106031, Achn106091, Achn106141, Achn106201, Achn106211, Achn106261, Achn106311,
Achn106421, Achn106481, Achn106541, Achn106561, Achn106591, Achn106731, Achn106841, Achn106911, Achn106921, Achn107101, Achn107151, Achn107201, Achn107231, Achn107261, Achn107441, Achn107511, Achn107521, Achn107581, Achn107611, Achn107651, Achn107691, Achn107881, Achn107911, Achn107951, Achn107971,
Achn108011, Achn108021, Achn108101, Achn108161, Achn108201, Achn108231, Achn108251, Achn108371, Achn108411, Achn108431, Achn108481, Achn108801, Achn108851, Achn108881, Achn108891, Achn108941, Achn108951, Achn108961, Achn109021, Achn109111, Achn109271, Achn109301, Achn109401, Achn109451, Achn109491,
Achn109541, Achn109591, Achn109601, Achn109621, Achn109861, Achn109931, Achn110011, Achn110101, Achn110131, Achn110181, Achn110311, Achn110351, Achn110431, Achn110521, Achn110601, Achn110631, Achn110931, Achn111011, Achn111041, Achn111131, Achn111141, Achn111171, Achn111381, Achn111501, Achn111541,
Achn111721, Achn111741, Achn111811, Achn111821, Achn111831, Achn111901, Achn111921, Achn112221, Achn112261, Achn112311, Achn112401, Achn112411, Achn112581, Achn112641, Achn112661, Achn112671, Achn112721, Achn112811, Achn112851, Achn112861, Achn112911, Achn112921, Achn113021, Achn113141, Achn113151,
Achn113191, Achn113201, Achn113241, Achn113261, Achn113501, Achn113671, Achn113681, Achn113731, Achn113801, Achn113811, Achn113891, Achn113901, Achn113941, Achn114011, Achn114101, Achn114211, Achn114241, Achn114251, Achn114291, Achn114421, Achn114501, Achn114601, Achn114621, Achn114791, Achn114841,
Achn114851, Achn114871, Achn114901, Achn114921, Achn115091, Achn115151, Achn115191, Achn115231, Achn115281, Achn115361, Achn115401, Achn115531, Achn115561, Achn115591, Achn115601, Achn115611, Achn115661, Achn115671, Achn115791, Achn115831, Achn115851, Achn115891, Achn116001, Achn116251, Achn116261,
Achn116351, Achn116401, Achn116411, Achn116491, Achn116551, Achn116561, Achn116731, Achn116761, Achn116781, Achn116821, Achn116911, Achn117031, Achn117221, Achn117251, Achn117261, Achn117431, Achn117461, Achn117501, Achn117551, Achn117691, Achn117911, Achn117951, Achn117971, Achn118011, Achn118091,
Achn118101, Achn118221, Achn118301, Achn118411, Achn118491, Achn118501, Achn118531, Achn118561, Achn118611, Achn118701, Achn118781, Achn118911, Achn118951, Achn119181, Achn119371, Achn119471, Achn119501, Achn119531, Achn119551, Achn119561, Achn119621, Achn119761, Achn119941, Achn119971, Achn119991,
Achn120021, Achn120051, Achn120141, Achn120231, Achn120281, Achn120301, Achn120321, Achn120331, Achn120351, Achn120381, Achn120401, Achn120411, Achn120471, Achn120661, Achn120671, Achn120791, Achn120921, Achn121011, Achn121031, Achn121091, Achn121101, Achn121121, Achn121231, Achn121281, Achn121291,
Achn121321, Achn121421, Achn121431, Achn121471, Achn121541, Achn121591, Achn121641, Achn121681, Achn121831, Achn121921, Achn122011, Achn122141, Achn122261, Achn122281, Achn122311, Achn122371, Achn122481, Achn122491, Achn122561, Achn122791, Achn122831, Achn122851, Achn122891, Achn122941, Achn122981,
Achn122991, Achn123311, Achn123371, Achn123471, Achn123491, Achn123581, Achn123661, Achn123871, Achn123921, Achn124041, Achn124111, Achn124161, Achn124351, Achn124361, Achn124371, Achn124451, Achn124521, Achn124541, Achn124581, Achn124621, Achn124841, Achn124951, Achn125041, Achn125081, Achn125161,
Achn125241, Achn125301, Achn125371, Achn125401, Achn125541, Achn125571, Achn125611, Achn125701, Achn125721, Achn125771, Achn125821, Achn125831, Achn126011, Achn126041, Achn126181, Achn126211, Achn126371, Achn126381, Achn126401, Achn126611, Achn126751, Achn126761, Achn126801, Achn126811, Achn126841,
Achn126871, Achn126901, Achn126921, Achn126981, Achn126991, Achn127161, Achn127181, Achn127271, Achn127291, Achn127361, Achn127401, Achn127481, Achn127661, Achn127741, Achn127771, Achn127841, Achn127851, Achn127931, Achn127961, Achn127991, Achn128011, Achn128121, Achn128171, Achn128181, Achn128191,
Achn128271, Achn128411, Achn128431, Achn128471, Achn128481, Achn128531, Achn128581, Achn128711, Achn128741, Achn128761, Achn128871, Achn128921, Achn129051, Achn129071, Achn129091, Achn129271, Achn129321, Achn129391, Achn129401, Achn129551, Achn129651, Achn129661, Achn129731, Achn129771, Achn129781,
Achn129821, Achn129991, Achn130031, Achn130081, Achn130101, Achn130211, Achn130231, Achn130241, Achn130251, Achn130291, Achn130351, Achn130361, Achn130501, Achn130511, Achn130521, Achn130671, Achn130771, Achn130871, Achn130881, Achn130951, Achn130971, Achn130981, Achn131071, Achn131121, Achn131241
